Lipopolysaccharide biosynthesis in Albibacterium bauzanense

Class: Bacterial outer membrane biogenesis. Proteins placed by automatic annotation (unreviewed entries).

Member: 3-deoxy-8-phosphooctulonate synthase (EC 2.5.1.55). Genes: C8N28_0329 (A0A4R1M5K9)
  D-arabinose 5-phosphate + phosphoenolpyruvate + H2O = 3-deoxy-alpha-D-manno-2-octulosonate-8-phosphate + phosphate [RHEA:14053]
